Cofactor and Prosthetic Group Biosynthesis in Deinococcus indicus DR1
Subsystem of EMBL GEMs Deinococcus indicus DR1, a genome-scale metabolic model of Deinococcus indicus DR1. It holds 116 reactions and 96 genes.
The model file names no subsystems; reactions are grouped by the subsystem or pathway that their identifiers have in BiGG, VMH, KEGG or MetaCyc, so a group may be only a fragment of its pathway.

1. 5'-deoxyadenosine nuclosidase (5DOAN)
   5'-Deoxyadenosine + H2O -> 5'-deoxyribose + Adenine  (cytosol)
   Genes: WP_088249938.1

2. 4-amino-4-deoxychorismate synthase (ADCS), EC 2.6.1.85
   Chorismate + L-Glutamine -> 4-amino-4-deoxychorismate + L-Glutamate  (cytosol)
   Genes: WP_088249572.1 and WP_088249713.1

3. 4-aminobenzoate synthase (ADCL), EC 4.1.3.38
   4-amino-4-deoxychorismate -> 4-Aminobenzoate + H+ + Pyruvate  (cytosol)
   Genes: WP_088247007.1 or WP_088249571.1

4. Dihydropteroate synthase (DHPS2), EC 2.5.1.15
   4-Aminobenzoate + 6-hydroxymethyl-dihydropterin pyrophosphate -> Dihydropteroate + Diphosphate  (cytosol)
   Genes: WP_088249782.1

5. Dihydrofolate synthase (DHFS), EC 6.3.2.17
   ATP + Dihydropteroate + L-Glutamate -> ADP + 7,8-Dihydrofolate + H+ + Phosphate  (cytosol)
   Genes: WP_088249841.1

6. Dihydrofolate reductase (DHFR), EC 1.5.1.3
   7,8-Dihydrofolate + H+ + Nicotinamide adenine dinucleotide phosphate - reduced <-> Nicotinamide adenine dinucleotide phosphate + 5,6,7,8-Tetrahydrofolate  (cytosol)
   Genes: WP_088249010.1

7. 1-deoxy-D-xylulose 5-phosphate synthase (DXPS), EC 2.2.1.7
   Glyceraldehyde 3-phosphate + H+ + Pyruvate -> CO2 + 1-deoxy-D-xylulose 5-phosphate  (cytosol)
   Genes: WP_088250031.1

8. 1-deoxy-D-xylulose reductoisomerase (DXPRIi), EC 1.1.1.267
   1-deoxy-D-xylulose 5-phosphate + H+ + Nicotinamide adenine dinucleotide phosphate - reduced -> 2-C-methyl-D-erythritol 4-phosphate + Nicotinamide adenine dinucleotide phosphate  (cytosol)
   Genes: WP_088249860.1

9. 2-C-methyl-D-erythritol 4-phosphate cytidylyltransferase (MEPCT), EC 2.7.7.60
   2-C-methyl-D-erythritol 4-phosphate + CTP + H+ -> 4-(cytidine 5'-diphospho)-2-C-methyl-D-erythritol + Diphosphate  (cytosol)
   Genes: WP_088250144.1

10. 4-(cytidine 5'-diphospho)-2-C-methyl-D-erythritol kinase (CDPMEK), EC 2.7.1.148
   4-(cytidine 5'-diphospho)-2-C-methyl-D-erythritol + ATP -> 2-phospho-4-(cytidine 5'-diphospho)-2-C-methyl-D-erythritol + ADP + H+  (cytosol)
   Genes: WP_088250145.1

11. 2-C-methyl-D-erythritol 2,4-cyclodiphosphate synthase (MECDPS), EC 4.6.1.12
   2-phospho-4-(cytidine 5'-diphospho)-2-C-methyl-D-erythritol -> 2-C-methyl-D-erythritol 2,4-cyclodiphosphate + CMP  (cytosol)
   Genes: WP_088246606.1

12. 2C-methyl-D-erythritol 2,4 cyclodiphosphate dehydratase (MECDPDH2)
   2-C-methyl-D-erythritol 2,4-cyclodiphosphate + Nicotinamide adenine dinucleotide - reduced -> 1-hydroxy-2-methyl-2-(E)-butenyl 4-diphosphate + H2O + Nicotinamide adenine dinucleotide  (cytosol)
   Genes: WP_088247565.1

13. 1-hydroxy-2-methyl-2-(E)-butenyl 4-diphosphate reductase (dmpp) (DMPPS), EC 1.17.1.2
   H+ + 1-hydroxy-2-methyl-2-(E)-butenyl 4-diphosphate + Nicotinamide adenine dinucleotide - reduced -> Dimethylallyl diphosphate + H2O + Nicotinamide adenine dinucleotide  (cytosol)
   Genes: WP_088247924.1 or WP_088248355.1

14. Dimethylallyltranstransferase (DMATT), EC 2.5.1.1
   Dimethylallyl diphosphate + Isopentenyl diphosphate -> Geranyl diphosphate + Diphosphate  (cytosol)
   Genes: WP_088249097.1 or WP_088249546.1

15. Geranyltranstransferase (GRTT), EC 2.5.1.10
   Geranyl diphosphate + Isopentenyl diphosphate -> Farnesyl diphosphate + Diphosphate  (cytosol)
   Genes: WP_088247892.1 or WP_088249097.1 or WP_088249546.1 or WP_088250402.1

16. Octaprenyl pyrophosphate synthase (OCTDPS), EC 2.5.1.90
   Farnesyl diphosphate + 5 Isopentenyl diphosphate -> All-trans-Octaprenyl diphosphate + 5 Diphosphate  (cytosol)
   Genes: WP_088249546.1

17. 1,4-dihydroxy-2-naphthoate octaprenyltransferase (DHNAOT)
   1,4-Dihydroxy-2-naphthoate + All-trans-Octaprenyl diphosphate -> 2-Demethylmenaquinone 8 + CO2 + H+ + Diphosphate  (cytosol)

18. S-adenosylmethione:2-demethylmenaquinone methyltransferase (AMMQT8_2)
   2-Demethylmenaquinone 8 + S-Adenosyl-L-methionine -> S-Adenosyl-L-homocysteine + H+ + Menaquinone 8  (cytosol)
   Genes: WP_088246992.1

19. L-aspartate oxidase (ASPO4)
   L-Aspartate + Menaquinone 8 -> H+ + Iminoaspartate + Menaquinol 8  (cytosol)
   Genes: WP_088247747.1

20. Quinolinate synthase (QULNS), EC 2.5.1.72
   Dihydroxyacetone phosphate + Iminoaspartate -> 2 H2O + Phosphate + Quinolinate  (cytosol)
   Genes: WP_088247751.1

21. Nicotinate-nucleotide diphosphorylase (carboxylating) (NNDPR), EC 2.4.2.19
   2 H+ + 5-Phospho-alpha-D-ribose 1-diphosphate + Quinolinate -> CO2 + Nicotinate D-ribonucleotide + Diphosphate  (cytosol)
   Genes: WP_088247749.1

22. Undecaprenyl diphosphate synthase (UDCPDPS), EC 2.5.1, 2.5.1.31, 2.5.1.
   Farnesyl diphosphate + 8 Isopentenyl diphosphate -> 8 Diphosphate + Undecaprenyl diphosphate  (cytosol)
   Genes: WP_088250402.1

23. Isopentenyl-diphosphate D-isomerase (IPDDI), EC 5.3.3.2
   Isopentenyl diphosphate <-> Dimethylallyl diphosphate  (cytosol)
   Genes: WP_088249731.1 or WP_088250092.1

24. 1-hydroxy-2-methyl-2-(E)-butenyl 4-diphosphate reductase (ipdp) (IPDPS), EC 1.17.1.2
   H+ + 1-hydroxy-2-methyl-2-(E)-butenyl 4-diphosphate + Nicotinamide adenine dinucleotide - reduced -> H2O + Isopentenyl diphosphate + Nicotinamide adenine dinucleotide  (cytosol)
   Genes: WP_088247924.1 or WP_088248355.1

25. Pyridoxine 5'-phosphate synthase (PDX5PS)
   1-deoxy-D-xylulose 5-phosphate + Nicotinamide adenine dinucleotide + O-Phospho-4-hydroxy-L-threonine -> CO2 + H+ + 2 H2O + Nicotinamide adenine dinucleotide - reduced + Pyridoxine 5'-phosphate + Phosphate  (cytosol)

26. Pyridoxine 5'-phosphate oxidase (PDX5POi), EC 1.4.3.5
   O2 + Pyridoxine 5'-phosphate -> Hydrogen peroxide + Pyridoxal 5'-phosphate  (cytosol)
   Genes: WP_088249227.1

27. Pyridoxal 5-phosphate phosphatase (PYDXPP), EC 3.1.3.74
   H2O + Pyridoxal 5'-phosphate -> Phosphate + Pyridoxal  (cytosol)
   Genes: WP_088247637.1 or WP_088248683.1 or WP_088250081.1

28. Pyridoxal kinase (PYDXK), EC 2.7.1.35
   ATP + Pyridoxal -> ADP + H+ + Pyridoxal 5'-phosphate  (cytosol)
   Genes: WP_088248683.1

29. Pyridoxine 5-phosphate phosphatase (PDXPP), EC 3.1.3.74
   H2O + Pyridoxine 5'-phosphate -> Phosphate + Pyridoxine  (cytosol)
   Genes: WP_088247637.1 or WP_088248683.1

30. Pyridoxine kinase (PYDXNK), EC 2.7.1.35
   ATP + Pyridoxine -> ADP + H+ + Pyridoxine 5'-phosphate  (cytosol)
   Genes: WP_088248683.1

31. Thiazole phosphate synthesis (THZPSN)
   ATP + L-Cysteine + 1-deoxy-D-xylulose 5-phosphate + L-Tyrosine -> 4-Methyl-5-(2-phosphoethyl)-thiazole + L-Alanine + AMP + CO2 + H+ + H2O + Diphosphate + 4-Hydroxy-benzyl alcohol  (cytosol)
   Genes: WP_088250471.1

32. Thiamine-phosphate diphosphorylase (TMPPP), EC 2.5.1.3
   2-Methyl-4-amino-5-hydroxymethylpyrimidine diphosphate + 4-Methyl-5-(2-phosphoethyl)-thiazole + H+ -> Diphosphate + Thiamin monophosphate  (cytosol)
   Genes: WP_088250470.1 or WP_088250473.1

33. Thiamine-phosphate kinase (TMPK), EC 2.7.4.16
   ATP + Thiamin monophosphate -> ADP + Thiamine diphosphate  (cytosol)

34. Thiamin pyrophosphatase (TDP), EC 3.6.1.15
   H2O + Thiamine diphosphate -> H+ + Phosphate + Thiamin monophosphate  (cytosol)
   Genes: WP_088247169.1

35. Glutamyl-tRNA synthetase (GLUTRS), EC 6.1.1.24
   ATP + L-Glutamate + TRNA (Glu) -> AMP + L-Glutamyl-tRNA(Glu) + Diphosphate  (cytosol)
   Genes: WP_088247135.1 or WP_088247780.1

36. Glutamyl-tRNA reductase (GLUTRR), EC 1.2.1.70
   L-Glutamyl-tRNA(Glu) + H+ + Nicotinamide adenine dinucleotide phosphate - reduced -> L-Glutamate 1-semialdehyde + Nicotinamide adenine dinucleotide phosphate + TRNA (Glu)  (cytosol)
   Genes: WP_088246962.1

37. Glutamate-1-semialdehyde aminotransferase (G1SAT), EC 5.4.3.8
   L-Glutamate 1-semialdehyde <-> 5-Amino-4-oxopentanoate  (cytosol)
   Genes: WP_088249736.1

38. Porphobilinogen synthase (PPBNGS), EC 4.2.1.24
   2 5-Amino-4-oxopentanoate -> H+ + 2 H2O + Porphobilinogen  (cytosol)
   Genes: WP_088249885.1

39. Hydroxymethylbilane synthase (HMBS), EC 4.3.1.8
   H2O + 4 Porphobilinogen -> Hydroxymethylbilane + 4 Ammonium  (cytosol)
   Genes: WP_078301870.1

40. Uroporphyrinogen-III synthase (UPP3S), EC 4.2.1.75
   Hydroxymethylbilane -> H2O + Uroporphyrinogen III  (cytosol)
   Genes: WP_088246964.1 or WP_088249357.1

41. Uroporphyrinogen methyltransferase (UPP3MT), EC 2.1.1.107
   2 S-Adenosyl-L-methionine + Uroporphyrinogen III -> 2 S-Adenosyl-L-homocysteine + Dihydrosirohydrochlorin + H+  (cytosol)
   Genes: WP_088246963.1 or WP_088246964.1

42. Sirohydrochlorin dehydrogenase (NAD) (SHCHD2), EC 1.3.1.76
   Dihydrosirohydrochlorin + Nicotinamide adenine dinucleotide -> H+ + Nicotinamide adenine dinucleotide - reduced + Sirohydrochlorin  (cytosol)
   Genes: WP_088246963.1

43. Sirohydrochlorin ferrochelatase (SHCHF), EC 4.99.1.4
   Fe2+ + Sirohydrochlorin -> 3 H+ + Siroheme  (cytosol)
   Genes: WP_088246963.1

44. O-Phospho-4-hydroxy-L-threonine:2-oxoglutarate aminotransferase (OHPBAT), EC 2.6.1.52
   L-Glutamate + 2-Oxo-3-hydroxy-4-phosphobutanoate <-> 2-Oxoglutarate + O-Phospho-4-hydroxy-L-threonine  (cytosol)

45. S-adenosylmethione:2-demthylmenaquinole methyltransferase (menaquinone 8) (AMMQLT8), EC 2.1.1.163
   2-Demethylmenaquinol 8 + S-Adenosyl-L-methionine -> S-Adenosyl-L-homocysteine + H+ + Menaquinol 8  (cytosol)
   Genes: WP_088250258.1

46. 4-amino-2-methyl-5-phosphomethylpyrimidine synthetase (AMPMS)
   5-amino-1-(5-phospho-D-ribosyl)imidazole + H2O -> 4-Amino-2-methyl-5-phosphomethylpyrimidine + 2 Formate + 4 H+  (cytosol)
   Genes: WP_088250468.1

47. Phosphomethylpyrimidine kinase (PMPK), EC 2.7.4.7
   4-Amino-2-methyl-5-phosphomethylpyrimidine + ATP -> 2-Methyl-4-amino-5-hydroxymethylpyrimidine diphosphate + ADP  (cytosol)
   Genes: WP_088250473.1

48. 2-Methyl-4-amino-5-hydroxymethylpyrimidine diphosphatase (2MAHMP)
   2-Methyl-4-amino-5-hydroxymethylpyrimidine diphosphate + H2O -> 4-Amino-2-methyl-5-phosphomethylpyrimidine + H+ + Phosphate  (cytosol)
   Genes: WP_088247169.1 or WP_088250081.1

49. 4-amino-2-methyl-5-phosphomethylpyrimidine synthetase (AMPMS2)
   5-amino-1-(5-phospho-D-ribosyl)imidazole + H2O + Nicotinamide adenine dinucleotide -> 4-Amino-2-methyl-5-phosphomethylpyrimidine + 2 Formate + 3 H+ + Nicotinamide adenine dinucleotide - reduced  (cytosol)
   Genes: WP_088250468.1

50. Aspartate 1-decarboxylase (ASP1DC), EC 4.1.1.15
   L-Aspartate + H+ -> Beta-Alanine + CO2  (cytosol)
   Genes: WP_088247282.1

51. Pantothenate synthase (PANTS), EC 6.3.2.1
   Beta-Alanine + ATP + (R)-Pantoate -> AMP + H+ + (R)-Pantothenate + Diphosphate  (cytosol)
   Genes: WP_088247384.1

52. Pantothenate kinase (PNTK), EC 2.7.1.33
   ATP + (R)-Pantothenate -> D-4'-Phosphopantothenate + ADP + H+  (cytosol)
   Genes: WP_088248187.1 or WP_088250165.1

53. Phosphopantothenate-cysteine ligase (PPNCL2), EC 6.3.2.5
   D-4'-Phosphopantothenate + CTP + L-Cysteine -> N-((R)-4-Phosphopantothenoyl)-L-cysteine + CMP + H+ + Diphosphate  (cytosol)
   Genes: WP_088248817.1

54. Phosphopantothenoylcysteine decarboxylase (PPCDC), EC 4.1.1.36
   N-((R)-4-Phosphopantothenoyl)-L-cysteine + H+ -> CO2 + Pantetheine 4'-phosphate  (cytosol)
   Genes: WP_088248817.1

55. Pantetheine-phosphate adenylyltransferase (PTPATi), EC 2.7.7.3
   ATP + H+ + Pantetheine 4'-phosphate -> Dephospho-CoA + Diphosphate  (cytosol)
   Genes: WP_088248788.1

56. Dephospho-CoA kinase (DPCOAK), EC 2.7.1.24
   ATP + Dephospho-CoA -> ADP + Coenzyme A + H+  (cytosol)
   Genes: WP_088249667.1

57. L-aspartate oxidase (ASPO3)
   L-Aspartate + Ubiquinone-8 -> H+ + Iminoaspartate + Ubiquinol-8  (cytosol)
   Genes: WP_088247747.1

58. L-aspartate oxidase (ASPO5), EC 1.5.99
   L-Aspartate + Fumarate -> H+ + Iminoaspartate + Succinate  (cytosol)
   Genes: WP_088247747.1

59. L-aspartate oxidase (ASPO6), EC 1.4.3.16
   L-Aspartate + O2 -> H+ + Hydrogen peroxide + Iminoaspartate  (cytosol)
   Genes: WP_088247747.1

60. Cobinamide adenyltransferase (CBIAT), EC 2.5.1.17
   ATP + Cobinamide + H+ <-> Adenosyl cobinamide + Inorganic triphosphate  (cytosol)
   Genes: WP_088248574.1

61. Cob(I)alamin adenosyltransferase (CBLAT), EC 2.5.1.17
   ATP + Cob(I)alamin + H+ <-> Adenosylcobalamin + Inorganic triphosphate  (cytosol)
   Genes: WP_088248574.1

62. Cobinamide adenyltransferase (CBIAT_DELETE)
   ATP + Cobinamide + H2O -> Adenosyl cobinamide + Phosphate + Diphosphate  (cytosol)
   Genes: WP_088248574.1

63. Cob(I)alamin adenosyltransferase (CBLAT_DELETE), EC 2.5.1.17
   ATP + Cob(I)alamin + H2O -> Adenosylcobalamin + Phosphate + Diphosphate  (cytosol)
   Genes: WP_088248574.1

64. Cyclic pyranopterin monophosphate synthase (CPMPS), EC 4.1.99.18
   GTP + H2O -> Cyclic pyranopterin monophosphate + Diphosphate  (cytosol)
   Genes: WP_088248163.1 and WP_088249838.1

65. Molybdopterin synthase (MPTS)
   Cyclic pyranopterin monophosphate + Cu2+ + 2 MoaD Protein with thiocarboxylate -> 5 H+ + 2 MoaD Protein with carboxylate + Molybdopterin  (cytosol)

66. Molybdopterin synthase sulfurylase (MPTSS)
   ATP + H+ + MoaD Protein with carboxylate -> MoaD Protein with bound AMP + Diphosphate  (cytosol)
   Genes: WP_088248868.1

67. MoaD sulfuration (nadh, assumed) (MOADSUx)
   IscS with bound sulfur + MoaD Protein with bound AMP + Nicotinamide adenine dinucleotide - reduced -> AMP + IscS sulfur acceptor protein + MoaD Protein with thiocarboxylate + Nicotinamide adenine dinucleotide  (cytosol)

68. ISC Cysteine desulfuration (ICYSDS)
   L-Cysteine + IscS sulfur acceptor protein -> L-Alanine + IscS with bound sulfur  (cytosol)
   Genes: WP_088247299.1

69. Molybdopterin adenylyltransferase (MPTAT), EC 2.7.7.75
   ATP + H+ + Molybdopterin -> Adenylated molybdopterin + Diphosphate  (cytosol)
   Genes: WP_088247448.1

70. Bis-molybdenum cofactor synthase (BMOCOS)
   Molybdenum cofactor + Adenylated molybdopterin -> AMP + Bis-molybdenum cofactor + Cu2+  (cytosol)
   Genes: WP_088247211.1

71. Bis-molybdopterin guanine dinucleotide synthase (single GDP) (BMOGDS1)
   Bis-molybdenum cofactor + GTP + H+ -> Bis-molybdopterin mono-guanine dinucleotide + Diphosphate  (cytosol)
   Genes: WP_088248800.1

72. Bis-molybdopterin guanine dinucleotide synthase (BMOGDS2)
   Bis-molybdopterin mono-guanine dinucleotide + GTP + H+ -> Bis-molybdopterin guanine dinucleotide + Diphosphate  (cytosol)
   Genes: WP_088248800.1

73. Molybdenum cofactor synthase (MOCOS)
   2 H+ + Molybdate + Adenylated molybdopterin -> AMP + Cu2+ + H2O + Molybdenum cofactor  (cytosol)
   Genes: WP_088247211.1

74. 3,4-Dihydroxy-2-butanone-4-phosphate synthase (DB4PS), EC 4.1.99.12
   D-Ribulose 5-phosphate -> 3,4-dihydroxy-2-butanone 4-phosphate + Formate + H+  (cytosol)
   Genes: WP_088248651.1

75. Riboflavin synthase (RBFSa), EC 2.5.1.78
   4-(1-D-Ribitylamino)-5-aminouracil + 3,4-dihydroxy-2-butanone 4-phosphate -> 6,7-Dimethyl-8-(1-D-ribityl)lumazine + 2 H2O + Phosphate  (cytosol)
   Genes: WP_046843441.1 or (WP_046843441.1 and WP_088248652.1)

76. Riboflavin synthase (RBFSb), EC 2.5.1.9
   2 6,7-Dimethyl-8-(1-D-ribityl)lumazine -> 4-(1-D-Ribitylamino)-5-aminouracil + Riboflavin  (cytosol)
   Genes: WP_046843441.1 or WP_088248652.1 or (WP_046843441.1 and WP_088248652.1)

77. Riboflavin kinase (RBFK), EC 2.7.1.26
   ATP + Riboflavin -> ADP + FMN + H+  (cytosol)
   Genes: WP_088247908.1 or WP_088250010.1

78. FMN adenylyltransferase (FMNAT), EC 2.7.7.2
   ATP + FMN + H+ -> Flavin adenine dinucleotide oxidized + Diphosphate  (cytosol)
   Genes: WP_088250010.1

79. FMN reductase (FMNRx), EC 1.5.1.42
   FMN + H+ + Nicotinamide adenine dinucleotide - reduced -> Reduced FMN + Nicotinamide adenine dinucleotide  (cytosol)
   Genes: WP_088247675.1

80. Erythrose 4-phosphate dehydrogenase (E4PD), EC 1.2.1.72
   D-Erythrose 4-phosphate + H2O + Nicotinamide adenine dinucleotide <-> 4-Phospho-D-erythronate + 2 H+ + Nicotinamide adenine dinucleotide - reduced  (cytosol)
   Genes: WP_088247629.1

81. Erythronate 4-phosphate (4per) dehydrogenase (PERD), EC 1.1.1.290
   4-Phospho-D-erythronate + Nicotinamide adenine dinucleotide <-> H+ + Nicotinamide adenine dinucleotide - reduced + 2-Oxo-3-hydroxy-4-phosphobutanoate  (cytosol)
   Genes: WP_088247452.1

82. GDP diphosphokinase (GDPDPK), EC 2.7.6.5
   ATP + GDP -> AMP + H+ + Guanosine 3',5'-bis(diphosphate)  (cytosol)
   Genes: WP_088249031.1

83. Guanosine-3',5'-bis(diphosphate) 3'-diphosphatase (PPGPPDP), EC 3.1.7.2
   H2O + Guanosine 3',5'-bis(diphosphate) -> GDP + Diphosphate  (cytosol)
   Genes: WP_088249681.1

84. Glutathione oxidoreductase (GTHOr), EC 1.8.1.7
   Oxidized glutathione + H+ + Nicotinamide adenine dinucleotide phosphate - reduced <-> 2 Reduced glutathione + Nicotinamide adenine dinucleotide phosphate  (cytosol)

85. GTP cyclohydrolase I (GTPCI), EC 3.5.4.16
   GTP + H2O -> 2-Amino-4-hydroxy-6-(erythro-1,2,3-trihydroxypropyl)dihydropteridine triphosphate + Formate + H+  (cytosol)
   Genes: WP_078301978.1

86. Dihydroneopterin triphosphate pyrophosphatase (DNTPPA), EC 3.6.1.67
   2-Amino-4-hydroxy-6-(erythro-1,2,3-trihydroxypropyl)dihydropteridine triphosphate + H2O -> Dihydroneopterin monophosphate + H+ + Diphosphate  (cytosol)
   Genes: WP_088247639.1 or WP_088248227.1 or WP_088250009.1

87. Dihydroneopterin monophosphate dephosphorylase (DNMPPA), EC 3.6.1.-
   Dihydroneopterin monophosphate + H2O -> Dihydroneopterin + Phosphate  (cytosol)
   Genes: WP_088247639.1 or WP_088248634.1

88. Dihydroneopterin aldolase reversible (DHNPA2r), EC 4.1.2.25
   Dihydroneopterin <-> 6-hydroxymethyl dihydropterin + Glycolaldehyde  (cytosol)
   Genes: WP_088249774.1

89. 6-hydroxymethyl-dihydropterin pyrophosphokinase (HPPK2), EC 2.7.6.3
   6-hydroxymethyl dihydropterin + ATP -> 6-hydroxymethyl-dihydropterin pyrophosphate + AMP + H+  (cytosol)
   Genes: WP_088249773.1

90. GTP cyclohydrolase II (25drapp) (GTPCII2), EC 3.5.4.25
   GTP + 3 H2O -> 2,5-Diamino-6-(ribosylamino)-4-(3H)-pyrimidinone 5'-phosphate + Formate + 2 H+ + Diphosphate  (cytosol)
   Genes: WP_088248651.1

91. Diaminohydroxyphosphoribosylaminopryrimidine deaminase (25drapp) (DHPPDA2), EC 3.5.4.26
   2,5-Diamino-6-(ribosylamino)-4-(3H)-pyrimidinone 5'-phosphate + H+ + H2O -> 5-Amino-6-(5'-phosphoribosylamino)uracil + Ammonium  (cytosol)
   Genes: WP_088248653.1

92. 5-amino-6-(5-phosphoribosylamino)uracil reductase (APRAUR), EC 1.1.1.193
   5-Amino-6-(5'-phosphoribosylamino)uracil + H+ + Nicotinamide adenine dinucleotide phosphate - reduced -> 5-Amino-6-(5'-phosphoribitylamino)uracil + Nicotinamide adenine dinucleotide phosphate  (cytosol)
   Genes: WP_088248653.1

93. Pyrimidine phosphatase (PMDPHT), EC 3.1.3.-
   5-Amino-6-(5'-phosphoribitylamino)uracil + H2O -> 4-(1-D-Ribitylamino)-5-aminouracil + Phosphate  (cytosol)

94. GTP diphosphokinase (GTPDPK), EC 2.7.6.5
   ATP + GTP -> AMP + Guanosine 3'-diphosphate 5'-triphosphate + H+  (cytosol)
   Genes: WP_088249031.1 or WP_088249720.1

95. Guanosine 3'-diphosphate 5'-triphosphate 3'-diphosphatase (GDPTPDP), EC 3.1.7.2
   Guanosine 3'-diphosphate 5'-triphosphate + H2O -> GTP + Diphosphate  (cytosol)
   Genes: WP_088249681.1

96. Hydroxymethylpyrimidine kinase (ATP) (HMPK1), EC 2.7.1.49
   4-Amino-5-hydroxymethyl-2-methylpyrimidine + ATP -> 4-Amino-2-methyl-5-phosphomethylpyrimidine + ADP + H+  (cytosol)
   Genes: WP_088248683.1 or WP_088250473.1

97. Isochorismate synthase (ICHORS), EC 5.4.4.2
   Chorismate <-> Isochorismate  (cytosol)
   Genes: WP_088249406.1

98. Isochorismatase (ICHORT), EC 3.3.2.1
   H2O + Isochorismate -> 2,3-Dihydro-2,3-dihydroxybenzoate + Pyruvate  (cytosol)
   Genes: WP_088249405.1

99. 2,3-dihydro-2,3-dihydroxybenzoate dehydrogenase (DHBD), EC 1.3.1.28
   2,3-Dihydro-2,3-dihydroxybenzoate + Nicotinamide adenine dinucleotide <-> 2,3-Dihydroxybenzoate + H+ + Nicotinamide adenine dinucleotide - reduced  (cytosol)
   Genes: WP_088249020.1 or WP_088249403.1

100. 2,3-dihydroxybenzoate adenylate synthase (DHBS), EC 2.7.7.58
   2,3-Dihydroxybenzoate + ATP + H+ -> (2,3-Dihydroxybenzoyl)adenylate + Diphosphate  (cytosol)
   Genes: WP_088249453.1

101. Enterochelin synthase (ENTCS)
   3 (2,3-Dihydroxybenzoyl)adenylate + 3 L-seryl-AMP -> 6 AMP + Enterochelin + 9 H+  (cytosol)

102. 3-methyl-2-oxobutanoate hydroxymethyltransferase (MOHMT), EC 2.1.2.11
   3-Methyl-2-oxobutanoate + H2O + 5,10-Methylenetetrahydrofolate -> 2-Dehydropantoate + 5,6,7,8-Tetrahydrofolate  (cytosol)
   Genes: WP_088249544.1

103. 2-dehydropantoate 2-reductase (DPR), EC 1.1.1.169
   2-Dehydropantoate + H+ + Nicotinamide adenine dinucleotide phosphate - reduced -> Nicotinamide adenine dinucleotide phosphate + (R)-Pantoate  (cytosol)
   Genes: WP_088247365.1

104. NAD diphosphatase (NADDP), EC 3.6.1.9
   H2O + Nicotinamide adenine dinucleotide -> AMP + 2 H+ + NMN  (cytosol)
   Genes: WP_088247559.1 or WP_088247919.1

105. Nicotinamide-nucleotide adenylyltransferase (NMNAT), EC 2.7.7.18
   ATP + H+ + NMN -> Nicotinamide adenine dinucleotide + Diphosphate  (cytosol)
   Genes: WP_088248669.1 or WP_088248806.1

106. NAD nucleosidase (NADN), EC 3.5.1.-
   H2O + Nicotinamide adenine dinucleotide -> ADPribose + H+ + Nicotinamide  (cytosol)

107. NAD synthase (nh3) (NADS1), EC 6.3.1.5
   ATP + Deamino-NAD+ + Ammonium -> AMP + H+ + Nicotinamide adenine dinucleotide + Diphosphate  (cytosol)
   Genes: WP_088249039.1

108. Nicotinic acid mononucleotide pyrophosphorylase (NAMNPP), EC 6.3.4.21
   ATP + H2O + Nicotinate + 5-Phospho-alpha-D-ribose 1-diphosphate -> ADP + Nicotinate D-ribonucleotide + Phosphate + Diphosphate  (cytosol)
   Genes: WP_088249262.1

109. Pyridoxamine kinase (PYDAMK), EC 2.7.1.35
   ATP + Pyridoxamine -> ADP + H+ + Pyridoxamine 5'-phosphate  (cytosol)
   Genes: WP_088248683.1

110. Pyridoxamine 5'-phosphate oxidase (PYAM5PO), EC 1.4.3.5
   H2O + O2 + Pyridoxamine 5'-phosphate -> Hydrogen peroxide + Ammonium + Pyridoxal 5'-phosphate  (cytosol)
   Genes: WP_088249227.1

111. Ribosylnicotinamide kinase (RNMK), EC 2.7.1.22
   ATP + N Ribosylnicotinamide C11H15N2O5 -> ADP + H+ + NMN  (cytosol)
   Genes: WP_088248806.1 or WP_088249261.1

112. (L-seryl)adenylate synthase (SERASr)
   ATP + H+ + L-Serine <-> Diphosphate + L-seryl-AMP  (cytosol)
   Genes: WP_088249404.1

113. O-succinylbenzoate-CoA synthase (SUCBZS), EC 4.2.1.113
   2-Succinyl-6-hydroxy-2,4-cyclohexadiene-1-carboxylate -> H2O + O-Succinylbenzoate  (cytosol)
   Genes: WP_088246778.1

114. O-succinylbenzoate-CoA ligase (SUCBZL), EC 6.2.1.26
   ATP + Coenzyme A + O-Succinylbenzoate -> AMP + Diphosphate + O-Succinylbenzoyl-CoA  (cytosol)

115. 1,4-dihydroxy-2-napthoyl-CoA synthase (DHNCOAS)
   H+ + O-Succinylbenzoyl-CoA -> 1,4-dihydroxy-2-napthoyl-CoA + H2O  (cytosol)

116. 1,4-dihydroxy-2-napthoyl-CoA thioesterase (DHNCOAT)
   1,4-dihydroxy-2-napthoyl-CoA + H2O -> Coenzyme A + 1,4-Dihydroxy-2-naphthoate + H+  (cytosol)
   Genes: WP_088247151.1